Lipopolysaccharide biosynthesis in Aureimonas jatrophae

Class: Bacterial outer membrane biogenesis. Proteins placed by automatic annotation (unreviewed entries).

Member: 3-deoxy-8-phosphooctulonate synthase (EC 2.5.1.55). Genes: kdsA (SAMN05192530_103406, A0A1H0GXV6)
  D-arabinose 5-phosphate + phosphoenolpyruvate + H2O = 3-deoxy-alpha-D-manno-2-octulosonate-8-phosphate + phosphate [RHEA:14053]
